Lipoprotein biosynthesis (N-acyl transfer) in Streptomyces smaragdinus

Class: Protein modification. Proteins placed by automatic annotation (unreviewed entries).

Member: apolipoprotein N-acyltransferase (EC 2.3.1.269). Genes: lnt_1 (SRB5_07010, A0A7K0CAW6), lnt_2 (SRB5_19630, A0A7K0CGH2)
  N-terminal S-1,2-diacyl-sn-glyceryl-L-cysteinyl-[lipoprotein] + a glycerophospholipid = N-acyl-S-1,2-diacyl-sn-glyceryl-L-cysteinyl-[lipoprotein] + a 2-acyl-sn-glycero-3-phospholipid + H(+) [RHEA:48228]
